Solute transport > carrier-mediated transport > APC superfamily > metal cation transporter (NRAMP)
Brassica napus, MapMan bin assignment (PLAZA 5.0)

Identifier: 24.2.3.10
Parent bin: Solute transport > carrier-mediated transport > APC superfamily

Genes assigned to this bin (20):
A02p23130 A03p27280 A03p51530 A06p11980 A07p16560 A07p26880 A07p44850 A08p05880 A09p57060 A10p06560 C02p36890 C03p32790 C05p14180 C06p01730 C06p29530 C06p53660 C07p24250 C07p49980 C08p06530 C08p40050
